Glycolysis in Halocella SP3-1

Genome GCF_003953885.1 (Clostridia); 12 of 18 orthologous groups present.

- Pgi, Glucose-6-phosphate isomerase (COG0166; EC 5.3.1.9): D7D81_RS04230 (WP_125987607.1, 475 aa)
  alpha-D-glucose 6-phosphate = beta-D-fructose 6-phosphate
- PfkA, 6-phosphofructokinase, ATP- or PPi-dependent (COG0205; EC 2.7.1.11;EC 2.7.1.90): D7D81_RS01075 (WP_286170044.1, 407 aa), D7D81_RS14015 (WP_125990691.1, 364 aa), D7D81_RS17240 (WP_125991263.1, 331 aa)
  beta-D-fructose 6-phosphate + ATP = beta-D-fructose 1,6-bisphosphate + ADP + H(+); beta-D-fructose 6-phosphate + diphosphate = beta-D-fructose 1,6-bisphosphate + phosphate + H(+)
- RbsK, 6-phosphofructokinase, ribokinase family (COG0524; EC 2.7.1.11): D7D81_RS02150 (WP_125986881.1, 325 aa), D7D81_RS02955 (WP_164522092.1, 276 aa), D7D81_RS03075 (WP_164522096.1, 312 aa), D7D81_RS04055 (WP_125987543.1, 316 aa), D7D81_RS04265 (WP_125987618.1, 309 aa), D7D81_RS05770 (WP_125988161.1, 317 aa), D7D81_RS06815 (WP_125988536.1, 301 aa), D7D81_RS07160 (WP_125988657.1, 340 aa), D7D81_RS10360 (WP_125989739.1, 322 aa), D7D81_RS10525 (WP_125989793.1, 325 aa), D7D81_RS15585 (WP_164522291.1, 248 aa), D7D81_RS17575 (WP_125991323.1, 299 aa), D7D81_RS18075 (WP_125991409.1, 299 aa)
  beta-D-fructose 6-phosphate + ATP = beta-D-fructose 1,6-bisphosphate + ADP + H(+)
- Pfk2, ADP-dependent 6-phosphofructokinase (COG4809; EC 2.7.1.146): D7D81_RS07835 (WP_125988881.1, 437 aa)
  beta-D-fructose 6-phosphate + ADP = beta-D-fructose 1,6-bisphosphate + AMP + H(+)
- Fba, Fructose bisphosphate aldolase, class II (COG0191; EC 4.1.2.13): D7D81_RS01495 (WP_125986643.1, 293 aa), D7D81_RS04505 (WP_125987704.1, 284 aa), D7D81_RS06550 (WP_125988440.1, 282 aa), D7D81_RS07825 (WP_125988877.1, 288 aa), D7D81_RS09190 (WP_205739401.1, 291 aa)
  beta-D-fructose 1,6-bisphosphate = D-glyceraldehyde 3-phosphate + dihydroxyacetone phosphate
- FbaB, Fructose bisphosphate aldolase, class IA (COG1830; EC 4.1.2.13): D7D81_RS03055 (WP_125987197.1, 264 aa)
  beta-D-fructose 1,6-bisphosphate = D-glyceraldehyde 3-phosphate + dihydroxyacetone phosphate
- TpiA, Triosephosphate isomerase (COG0149; EC 5.3.1.1): D7D81_RS05805 (WP_125988175.1, 250 aa), D7D81_RS09195 (WP_125989348.1, 238 aa)
  D-glyceraldehyde 3-phosphate = dihydroxyacetone phosphate
- GapA, Glyceraldehyde-3-phosphate dehydrogenase (COG0057; EC 1.2.1.12): D7D81_RS05795 (WP_125988171.1, 337 aa)
  D-glyceraldehyde 3-phosphate + phosphate + NAD(+) = (2R)-3-phospho-glyceroyl phosphate + NADH + H(+)
- Pgk, 3-phosphoglycerate kinase (COG0126; EC 2.7.2.3): D7D81_RS05800 (WP_125988173.1, 394 aa)
  (2R)-3-phosphoglycerate + ATP = (2R)-3-phospho-glyceroyl phosphate + ADP
- GpmI, Phosphoglycerate mutase, BPG-independent (COG0696; EC 5.4.2.12): D7D81_RS05810 (WP_125988177.1, 513 aa)
  (2R)-2-phosphoglycerate = (2R)-3-phosphoglycerate
- Eno, Enolase (COG0148; EC 4.2.1.11): D7D81_RS05815 (WP_125988179.1, 428 aa)
  (2R)-2-phosphoglycerate = phosphoenolpyruvate + H2O
- PykF, Pyruvate kinase (COG0469; EC 2.7.1.40): D7D81_RS17235 (WP_125991262.1, 472 aa)
  pyruvate + ATP = phosphoenolpyruvate + ADP + H(+)
Not found in this genome: Glk (COG0837), Hxk (COG5026), OxdD (COG2140), Fba1 (COG3588), GpmA (COG0588), ApgM (COG3635)
